A KEGG organism pathway
Organism: Dickeya lacustris (Prokaryotes > Bacteria > Enterobacteria > Dickeya)
The steps and any description are KEGG's general ones. This genome's genes are matched to them by orthology.

[Reaction sequence 1]
1. UDP-glucose => UDP-glucuronate. UDP-glucose + H2O + 2 NAD+ <=> UDP-glucuronate + 2 NADH + 2 H+ (R00286, EC 1.1.1.22). Catalysed by UDPglucose 6-dehydrogenase: O1Q98_18565.
2. UDP-glucuronate => UDP-L-Ara4O. UDP-glucuronate + NAD+ <=> UDP-L-Ara4O + CO2 + NADH + H+ (R07658, EC 1.1.1.305). Catalysed by UDP-4-amino-4-deoxy-L-arabinose formyltransferase / UDP-glucuronic acid dehydrogenase (UDP-4-keto-hexauronic acid decarboxylating): arnA (O1Q98_11750).
3. UDP-L-Ara4O => UDP-L-Ara4N. UDP-L-Ara4O + L-Glutamate <=> UDP-L-Ara4N + 2-Oxoglutarate (R07659, EC 2.6.1.87). Catalysed by UDP-4-amino-4-deoxy-L-arabinose-oxoglutarate aminotransferase: arnB (O1Q98_11740).
4. UDP-L-Ara4N => UDP-L-Ara4FN. 10-Formyltetrahydrofolate + UDP-L-Ara4N <=> Tetrahydrofolate + UDP-L-Ara4FN (R07660, EC 2.1.2.13). Catalysed by UDP-4-amino-4-deoxy-L-arabinose formyltransferase / UDP-glucuronic acid dehydrogenase (UDP-4-keto-hexauronic acid decarboxylating): arnA.
5. UDP-L-Ara4FN => Undecaprenyl phosphate alpha-L-Ara4FN. UDP-L-Ara4FN + di-trans,poly-cis-Undecaprenyl phosphate <=> Undecaprenyl phosphate alpha-L-Ara4FN + UDP (R07661, EC 2.4.2.53). Catalysed by undecaprenyl-phosphate 4-deoxy-4-formamido-L-arabinose transferase: arnC (O1Q98_11745).
6. Undecaprenyl phosphate alpha-L-Ara4FN => Undecaprenyl phosphate alpha-L-Ara4N. Undecaprenyl phosphate alpha-L-Ara4FN + H2O <=> Undecaprenyl phosphate alpha-L-Ara4N + Formate (R07662, EC 3.5.1.-). Catalysed by undecaprenyl phosphate-alpha-L-ara4FN deformylase: arnD (O1Q98_11755).

[Reaction sequence 2]
1. Sedoheptulose 7-phosphate <=> D-glycero-beta-D-manno-Heptose 7-phosphate (R05645, EC 5.3.1.28). Catalysed by D-sedoheptulose 7-phosphate isomerase: lpcA (O1Q98_15985).
2. D-glycero-beta-D-manno-Heptose 7-phosphate => D-glycero-beta-D-manno-Heptose 1,7-bisphosphate. ATP + D-glycero-beta-D-manno-Heptose 7-phosphate <=> ADP + D-glycero-beta-D-manno-Heptose 1,7-bisphosphate (R05646, EC 2.7.1.167). Catalysed by D-beta-D-heptose 7-phosphate kinase / D-beta-D-heptose 1-phosphate adenosyltransferase: hldE (O1Q98_15500).
3. D-glycero-beta-D-manno-Heptose 1,7-bisphosphate => D-glycero-beta-D-manno-Heptose 1-phosphate. D-glycero-beta-D-manno-Heptose 1,7-bisphosphate + H2O <=> D-glycero-beta-D-manno-Heptose 1-phosphate + Orthophosphate (R05647, EC 3.1.3.82). Catalysed by D-glycero-D-manno-heptose 1,7-bisphosphate phosphatase: gmhB (O1Q98_15750).
4. D-glycero-beta-D-manno-Heptose 1-phosphate => ADP-D-glycero-beta-D-manno-heptose. ATP + D-glycero-beta-D-manno-Heptose 1-phosphate <=> Diphosphate + ADP-D-glycero-beta-D-manno-heptose (R05644, EC 2.7.7.70). Catalysed by D-beta-D-heptose 7-phosphate kinase / D-beta-D-heptose 1-phosphate adenosyltransferase: hldE.
5. ADP-D-glycero-beta-D-manno-heptose <=> ADP-L-glycero-beta-D-manno-heptose (R05176, EC 5.1.3.20). Catalysed by ADP-L-glycero-D-manno-heptose 6-epimerase: rfaD (O1Q98_10580).

[Reaction sequence 3]
1. D-Ribulose 5-phosphate <=> D-Arabinose 5-phosphate. D-Arabinose 5-phosphate <=> D-Ribulose 5-phosphate (R01530, EC 5.3.1.13). Catalysed by arabinose-5-phosphate isomerase: kdsD (O1Q98_09870).
2. D-Arabinose 5-phosphate => 3-Deoxy-D-manno-octulosonate 8-phosphate. 3-Deoxy-D-manno-octulosonate 8-phosphate + Orthophosphate <=> Phosphoenolpyruvate + D-Arabinose 5-phosphate + H2O (R03254, EC 2.5.1.55). Catalysed by 2-dehydro-3-deoxyphosphooctonate aldolase (KDO 8-P synthase): kdsA (O1Q98_01540).
3. 3-Deoxy-D-manno-octulosonate 8-phosphate => 3-Deoxy-D-manno-octulosonate. 3-Deoxy-D-manno-octulosonate 8-phosphate + H2O <=> 3-Deoxy-D-manno-octulosonate + Orthophosphate (R03350, EC 3.1.3.45). Catalysed by 3-deoxy-D-manno-octulosonate 8-phosphate phosphatase (KDO 8-P phosphatase): kdsC (O1Q98_09875).
4. 3-Deoxy-D-manno-octulosonate => CMP-3-deoxy-D-manno-octulosonate. CTP + 3-Deoxy-D-manno-octulosonate <=> Diphosphate + CMP-3-deoxy-D-manno-octulosonate (R03351, EC 2.7.7.38). Catalysed by 3-deoxy-manno-octulosonate cytidylyltransferase (CMP-KDO synthetase): kdsB (O1Q98_00945).

[Reaction sequence 4]
1. D-Glucose 1-phosphate => dTDP-glucose. dTTP + D-Glucose 1-phosphate <=> Diphosphate + dTDP-glucose (R02328, EC 2.7.7.24). Catalysed by glucose-1-phosphate thymidylyltransferase: rfbA (O1Q98_08180).
2. dTDP-glucose => dTDP-4-oxo-6-deoxy-D-glucose. dTDP-glucose <=> dTDP-4-oxo-6-deoxy-D-glucose + H2O (R06513, EC 4.2.1.46). Catalysed by dTDP-glucose 4,6-dehydratase: rfbB (O1Q98_08185).
3. dTDP-4-oxo-6-deoxy-D-glucose <=> dTDP-4-dehydro-beta-L-rhamnose (R06514, EC 5.1.3.13). Catalysed by dTDP-4-dehydrorhamnose 3,5-epimerase: rfbC (O1Q98_08170).
4. dTDP-4-dehydro-beta-L-rhamnose => dTDP-L-rhamnose. dTDP-L-rhamnose + NADP+ <=> dTDP-4-dehydro-beta-L-rhamnose + NADPH + H+ (R02777, EC 1.1.1.133). Catalysed by dTDP-4-dehydrorhamnose reductase: rfbD (O1Q98_08175).

[Reaction sequence 5]
1. D-Glucose 1-phosphate => dTDP-glucose. Reaction R02328 (rfbA), as in step 1 of reaction sequence 4.
2. dTDP-glucose => dTDP-4-oxo-6-deoxy-D-glucose. Reaction R06513 (rfbB), as in step 2 of reaction sequence 4.
3. dTDP-4-oxo-6-deoxy-D-glucose => dTDP-4-amino-4,6-dideoxy-D-galactose. dTDP-4-amino-4,6-dideoxy-D-galactose + 2-Oxoglutarate <=> dTDP-4-oxo-6-deoxy-D-glucose + L-Glutamate (R04438, EC 2.6.1.59). Catalysed by dTDP-4-amino-4,6-dideoxygalactose transaminase: rffA (O1Q98_12840).
4. dTDP-4-amino-4,6-dideoxy-D-galactose => dTDP-4-acetamido-4,6-dideoxy-alpha-D-galactose. Acetyl-CoA + dTDP-4-amino-4,6-dideoxy-D-galactose <=> CoA + dTDP-4-acetamido-4,6-dideoxy-alpha-D-galactose (R10142, EC 2.3.1.210). Catalysed by dTDP-4-amino-4,6-dideoxy-D-galactose acyltransferase: rffC (O1Q98_12835).

[Reaction sequence 6]
1. UDP-N-acetyl-alpha-D-glucosamine => UDP-2-acetamido-4-dehydro-2,6-dideoxyglucose. UDP-N-acetyl-alpha-D-glucosamine <=> UDP-2-acetamido-4-dehydro-2,6-dideoxyglucose + H2O (R10266, EC 4.2.1.135). Catalysed by UDP-N-acetylglucosamine 4,6-dehydratase: O1Q98_08110.
2. UDP-2-acetamido-4-dehydro-2,6-dideoxyglucose => UDP-2-acetamido-2,6-dideoxy-alpha-D-glucose. UDP-2-acetamido-4-dehydro-2,6-dideoxyglucose + NADPH + H+ <=> UDP-2-acetamido-2,6-dideoxy-alpha-D-glucose + NADP+ (R12556, EC 1.1.1.426). Catalysed by UDP-N-acetyl-alpha-D-quinovosamine dehydrogenase: O1Q98_08115. Alternatively: UDP-2-acetamido-4-dehydro-2,6-dideoxyglucose + NADH + H+ <=> UDP-2-acetamido-2,6-dideoxy-alpha-D-glucose + NAD+ (R12760, EC 1.1.1.426). Catalysed by UDP-N-acetyl-alpha-D-quinovosamine dehydrogenase: O1Q98_08115.

[Reaction sequence 7]
1. UDP-N-acetyl-alpha-D-glucosamine <=> UDP-N-acetyl-D-mannosamine (R00420, EC 5.1.3.14). Catalysed by UDP-N-acetylglucosamine 2-epimerase (non-hydrolysing): wecB (O1Q98_12825).
2. UDP-N-acetyl-D-mannosamine => UDP-N-acetyl-D-mannosaminouronate. UDP-N-acetyl-D-mannosamine + 2 NAD+ + H2O <=> UDP-N-acetyl-D-mannosaminouronate + 2 NADH + 2 H+ (R03317, EC 1.1.1.336). Catalysed by UDP-N-acetyl-D-mannosaminuronic acid dehydrogenase: wecC (O1Q98_12830).

[Reaction sequence 8 (genes listed for only part of it)]
1. Sedoheptulose 7-phosphate <=> D-glycero-alpha-D-manno-Heptose 7-phosphate (R09769, EC 5.3.1.28). Catalysed by D-sedoheptulose 7-phosphate isomerase: lpcA.
2. D-glycero-alpha-D-manno-Heptose 7-phosphate => D-glycero-alpha-D-manno-Heptose 1,7-bisphosphate. Reaction R09770. No gene is listed for this step.
3. D-glycero-alpha-D-manno-Heptose 1,7-bisphosphate => D-glycero-alpha-D-manno-Heptose 1-phosphate. D-glycero-alpha-D-manno-Heptose 1,7-bisphosphate + H2O <=> D-glycero-alpha-D-manno-Heptose 1-phosphate + Orthophosphate (R09771, EC 3.1.3.83). Catalysed by D-glycero-D-manno-heptose 1,7-bisphosphate phosphatase: gmhB.
4. D-glycero-alpha-D-manno-Heptose 1-phosphate => GDP-D-glycero-alpha-D-manno-heptose. Reaction R09772. No gene is listed for this step.

[Further reactions]
- D-Glucose 1-phosphate <=> UDP-glucose. UTP + D-Glucose 1-phosphate <=> Diphosphate + UDP-glucose (R00289, EC 2.7.7.9). Catalysed by UTP--glucose-1-phosphate uridylyltransferase: galU (O1Q98_02120), O1Q98_18570.
- N-Acetyl-alpha-D-glucosamine 1-phosphate => UDP-N-acetyl-alpha-D-glucosamine. UTP + N-Acetyl-alpha-D-glucosamine 1-phosphate <=> Diphosphate + UDP-N-acetyl-alpha-D-glucosamine (R00416, EC 2.7.7.23). Catalysed by bifunctional UDP-N-acetylglucosamine pyrophosphorylase / glucosamine-1-phosphate N-acetyltransferase: glmU (O1Q98_11660).

Name of this pathway: O-Antigen nucleotide sugar biosynthesis - Dickeya lacustris
KEGG pathway dlc00541
Class: Metabolism > Glycan biosynthesis and metabolism

[Modules complete in this genome]
- CMP-KDO biosynthesis, ribulose-5P => CMP-KDO (M00063)
- ADP-LDmanHep biosynthesis, sedoheptulose-7P => ADP-LDmanHep (M00064)
- Und-P-alpha-L-Ara4N biosynthesis, UDP-Glc => UDP-L-Ara4FN => Und-P-alpha-L-Ara4N (M00761)
- dTDP-L-Rha biosynthesis, Glc-1P => dTDP-L-Rha (M00793)
- UDP-QuiNAc biosynthesis, UDP-GlcNAc => UDP-QuiNAc (M01009)
- UDP-ManNAcA biosynthesis, UDP-GlcNAc => UDP-ManNAcA (M01014)
- dTDP-D-Fuc4NAc biosynthesis, Glc-1P => dTDP-D-Fuc4NAc (M01025)
